Pathway: Carotenoid biosynthesis - Paracidovorax citrulli
KEGG pathway aav00906
Organism: Paracidovorax citrulli (Prokaryotes > Bacteria > Betaproteobacteria > Paracidovorax)
Projected from a reference pathway through KEGG orthologs, so not all of it need apply to this organism.
Class: Metabolism > Metabolism of terpenoids and polyketides

## Reactions
- Geranylgeranyl diphosphate => Prephytoene diphosphate. 2 Geranylgeranyl diphosphate <=> Diphosphate + Prephytoene diphosphate (R02065, EC 2.5.1.32). Catalysed by 15-cis-phytoene synthase: Aave_1456.
- Prephytoene diphosphate => 15-cis-Phytoene. Prephytoene diphosphate <=> Diphosphate + 15-cis-Phytoene (R04218, EC 2.5.1.32). Catalysed by 15-cis-phytoene synthase: Aave_1456.
- Prephytoene diphosphate => 15-cis-Phytoene. Prephytoene diphosphate <=> all-trans-Phytoene + Diphosphate (R07270, EC 2.5.1.32). Catalysed by 15-cis-phytoene synthase: Aave_1456.
